Cysteine and methionine metabolism - Otariodibacter oris
KEGG pathway ooi00270
Organism: Otariodibacter oris (Prokaryotes > Bacteria > other Gammaproteobacteria > Otariodibacter)
Derived from the reference map by orthology, which does not show that the pathway is active here.
Class: Metabolism > Amino acid metabolism

Cysteine and methionine are sulfur-containing amino acids. Cysteine is synthesized from serine through different pathways in different organism groups. In bacteria and plants, cysteine is converted from serine (via acetylserine) by transfer of hydrogen sulfide. In animals, methionine-derived homocysteine is used as sulfur source and its condensation product with serine (cystathionine) is converted to cysteine. Cysteine is metabolized to pyruvate in multiple routes. Methionine is an essential amino acid, which animals cannot synthesize. In bacteria and plants, methionine is synthesized from aspartate. S-Adenosylmethionine (SAM), synthesized from methionine and ATP, is a methyl group donor in many important transfer reactions including DNA methylation for regulation of gene expression. SAM may also be used to regenerate methionine in the methionine salvage pathway.

Methionine biosynthesis, aspartate => homoserine => methionine (module M00017, complete in this genome)
1. L-Aspartate => 4-Phospho-L-aspartate. ATP + L-Aspartate <=> ADP + 4-Phospho-L-aspartate (R00480, EC 2.7.2.4). Catalysed by aspartate kinase: A6A10_05995; bifunctional aspartokinase / homoserine dehydrogenase 1: A6A10_05910.
2. 4-Phospho-L-aspartate => L-Aspartate 4-semialdehyde. L-Aspartate 4-semialdehyde + Orthophosphate + NADP+ <=> 4-Phospho-L-aspartate + NADPH + H+ (R02291, EC 1.2.1.11). Catalysed by aspartate-semialdehyde dehydrogenase: A6A10_01290.
3. L-Aspartate 4-semialdehyde <=> L-Homoserine. L-Homoserine + NAD+ <=> L-Aspartate 4-semialdehyde + NADH + H+ (R01773, EC 1.1.1.3). Catalysed by bifunctional aspartokinase / homoserine dehydrogenase 1: A6A10_05910. Alternatively: L-Homoserine + NADP+ <=> L-Aspartate 4-semialdehyde + NADPH + H+ (R01775, EC 1.1.1.3). Catalysed by bifunctional aspartokinase / homoserine dehydrogenase 1: A6A10_05910.
4. L-Homoserine <=> O-Succinyl-L-homoserine. Succinyl-CoA + L-Homoserine <=> CoA + O-Succinyl-L-homoserine (R01777, EC 2.3.1.46). Catalysed by homoserine O-acetyltransferase/O-succinyltransferase: A6A10_03695.
5. O-Succinyl-L-homoserine => L-Cystathionine. O-Succinyl-L-homoserine + L-Cysteine <=> L-Cystathionine + Succinate (R03260, EC 2.5.1.48). Catalysed by cystathionine gamma-synthase: A6A10_04850.
6. From the product of step 3: L-Homoserine => O-Phospho-L-homoserine. ATP + L-Homoserine <=> ADP + O-Phospho-L-homoserine (R01771, EC 2.7.1.39). Catalysed by homoserine kinase: A6A10_05915.
7. O-Phospho-L-homoserine => L-Cystathionine. Reaction R13363. No gene is listed for this step.
8. L-Cystathionine => L-Homocysteine. L-Cystathionine + H2O <=> L-Homocysteine + Ammonia + Pyruvate (R01286, EC 4.4.1.13). Catalysed by cysteine-S-conjugate beta-lyase: A6A10_07265.
9. L-Homocysteine => L-Methionine. 5-Methyltetrahydropteroyltri-L-glutamate + L-Homocysteine <=> Tetrahydropteroyltri-L-glutamate + L-Methionine (R04405, EC 2.1.1.14). Catalysed by 5-methyltetrahydropteroyltriglutamate--homocysteine methyltransferase: A6A10_07035.

Cysteine biosynthesis, serine => cysteine (module M00021, complete in this genome)
1. L-Serine <=> O-Acetyl-L-serine. L-Serine + Acetyl-CoA <=> O-Acetyl-L-serine + CoA (R00586, EC 2.3.1.30). Catalysed by serine O-acetyltransferase: A6A10_01010.
2. O-Acetyl-L-serine + Hydrogen sulfide => L-Cysteine. O-Acetyl-L-serine + Hydrogen sulfide <=> L-Cysteine + Acetate (R00897, EC 2.5.1.47). Catalysed by cysteine synthase: A6A10_08300.

Methionine degradation (module M00035, partly present)
1. L-Methionine => S-Adenosyl-L-methionine. Orthophosphate + Diphosphate + S-Adenosyl-L-methionine <=> ATP + L-Methionine + H2O (R00177, EC 2.5.1.6). Catalysed by S-adenosylmethionine synthetase: A6A10_05510.
2. S-Adenosyl-L-methionine => S-Adenosyl-L-homocysteine. S-Adenosyl-L-methionine + DNA cytosine <=> S-Adenosyl-L-homocysteine + 5-Methylcytosine in DNA (R04858, EC 2.1.1.37). Catalysed by DNA (cytosine-5)-methyltransferase 1: A6A10_05375, A6A10_05380.
3. S-Adenosyl-L-homocysteine => L-Homocysteine. S-Adenosyl-L-homocysteine + H2O <=> Adenosine + L-Homocysteine (R00192, EC 3.13.2.1). Catalysed by adenosylhomocysteinase: A6A10_02255.
4. L-Serine + L-Homocysteine => L-Cystathionine. Reaction R01290. No gene is listed for this step.

Cysteine biosynthesis, methionine => cysteine (module M00609, partly present)
1. L-Methionine => S-Adenosyl-L-methionine. Reaction R00177 (A6A10_05510), as in step 1 of module M00035.
2. S-Adenosyl-L-methionine => S-Adenosyl-L-homocysteine. Reaction R10404. No gene is listed for this step.
3. S-Adenosyl-L-homocysteine => S-Ribosyl-L-homocysteine. S-Adenosyl-L-homocysteine + H2O <=> S-Ribosyl-L-homocysteine + Adenine (R00194, EC 3.2.2.9). Catalysed by adenosylhomocysteine nucleosidase: A6A10_00090.
4. S-Ribosyl-L-homocysteine => L-Homocysteine. S-Ribosyl-L-homocysteine <=> (S)-4,5-Dihydroxypentane-2,3-dione + L-Homocysteine (R01291, EC 4.4.1.21). Catalysed by S-ribosylhomocysteine lyase: A6A10_07020.
5. L-Homocysteine => L-Cystathionine. Reaction R10305. No gene is listed for this step.
6. L-Cystathionine <=> L-Cysteine. Reaction R01001. No gene is listed for this step.

Further reactions
5'-Methylthioadenosine => 5-Methylthio-D-ribose. 5'-Methylthioadenosine + H2O <=> Adenine + 5-Methylthio-D-ribose (R01401, EC 3.2.2.9). Catalysed by adenosylhomocysteine nucleosidase: A6A10_00090.
5'-Methylthioadenosine => S-Methyl-5-thio-D-ribose 1-phosphate. 5'-Methylthioadenosine + Orthophosphate <=> Adenine + S-Methyl-5-thio-D-ribose 1-phosphate (R01402, EC 2.4.2.28). Catalysed by purine-nucleoside/S-methyl-5'-thioadenosine phosphorylase / adenosine deaminase: A6A10_01955.
L-Homoserine => O-Acetyl-L-homoserine. Acetyl-CoA + L-Homoserine <=> CoA + O-Acetyl-L-homoserine (R01776, EC 2.3.1.31). Catalysed by homoserine O-acetyltransferase/O-succinyltransferase: A6A10_03695.
O-Acetyl-L-homoserine => L-Homocysteine. O-Acetyl-L-homoserine + Thiosulfate + Thioredoxin + H+ <=> L-Homocysteine + Sulfite + Thioredoxin disulfide + Acetate (R02026). Catalysed by cystathionine gamma-synthase: A6A10_04850.
O-Acetyl-L-homoserine => L-Cystathionine. O-Acetyl-L-homoserine + L-Cysteine <=> L-Cystathionine + Acetate (R03217, EC 2.5.1.48). Catalysed by cystathionine gamma-synthase: A6A10_04850.
O-Succinyl-L-homoserine => 2-Oxobutanoate. O-Succinyl-L-homoserine + H2O <=> 2-Oxobutanoate + Succinate + Ammonia (R00999, EC 2.5.1.48). Catalysed by cystathionine gamma-synthase: A6A10_04850.
2-Oxobutanoate <=> (S)-2-Aminobutanoate. (S)-2-Aminobutanoate + 2-Oxoglutarate <=> 2-Oxobutanoate + L-Glutamate (R10991, EC 2.6.1.42). Catalysed by branched-chain amino acid aminotransferase: A6A10_05595.
(S)-2-Aminobutanoate => gamma-L-Glutamyl-L-2-aminobutyrate. ATP + L-Glutamate + (S)-2-Aminobutanoate <=> ADP + Orthophosphate + gamma-L-Glutamyl-L-2-aminobutyrate (R10993, EC 6.3.2.2). Catalysed by glutamate---cysteine ligase: A6A10_01480.
O-Succinyl-L-homoserine => L-Homocysteine. O-Succinyl-L-homoserine + Hydrogen sulfide <=> L-Homocysteine + Succinate (R01288, EC 2.5.1.48). Catalysed by cystathionine gamma-synthase: A6A10_04850.
L-Cysteine <=> Pyruvate. L-Cysteine + H2O <=> Hydrogen sulfide + Pyruvate + Ammonia (R00782, EC 4.4.1.13). Catalysed by cysteine-S-conjugate beta-lyase: A6A10_07265.
3-Sulfino-L-alanine => 3-Sulfinylpyruvate. 3-Sulfino-L-alanine + 2-Oxoglutarate <=> 3-Sulfinylpyruvate + L-Glutamate (R02619, EC 2.6.1.1). Catalysed by aspartate aminotransferase: A6A10_05015.
L-Cysteine <=> Mercaptopyruvate. L-Cysteine + 2-Oxoglutarate <=> Mercaptopyruvate + Glutamate (R00896, EC 2.6.1.1). Catalysed by aspartate aminotransferase: A6A10_05015.
L-Cysteate <=> 3-Sulfopyruvate. L-Cysteate + 2-Oxoglutarate <=> 3-Sulfopyruvate + L-Glutamate (R02433, EC 2.6.1.1). Catalysed by aspartate aminotransferase: A6A10_05015.
L-Cystine => Thiocysteine. L-Cystine + H2O <=> Pyruvate + Ammonia + Thiocysteine (R02408, EC 4.4.1.13). Catalysed by cysteine-S-conjugate beta-lyase: A6A10_07265.
L-Serine => Dehydroalanine. L-Serine <=> Dehydroalanine + H2O (R00590, EC 4.3.1.17). Catalysed by L-serine dehydratase: A6A10_05125.
O-Phospho-L-serine <=> 3-Phosphonooxypyruvate. O-Phospho-L-serine + 2-Oxoglutarate <=> 3-Phosphonooxypyruvate + L-Glutamate (R04173, EC 2.6.1.52). Catalysed by phosphoserine aminotransferase: A6A10_05060.
3-Phosphonooxypyruvate <=> 3-Phospho-D-glycerate. 3-Phospho-D-glycerate + NAD+ <=> 3-Phosphonooxypyruvate + NADH + H+ (R01513, EC 1.1.1.95). Catalysed by D-3-phosphoglycerate dehydrogenase / 2-oxoglutarate reductase: A6A10_08040.
O-Phospho-L-serine => L-Cysteine. O-Phospho-L-serine + Hydrogen sulfide <=> L-Cysteine + Orthophosphate (R07274, EC 2.5.1.47). Catalysed by cysteine synthase: A6A10_08300.
(2R)-3-Sulfolactate <=> 3-Sulfopyruvate. (2R)-3-Sulfolactate + NAD+ <=> 3-Sulfopyruvate + NADH + H+ (R07136, EC 1.1.1.37). Catalysed by malate dehydrogenase: A6A10_06170, A6A10_06180, A6A10_06185.

Modules complete in this genome
Cysteine biosynthesis, serine => cysteine (M00021)
Methionine biosynthesis, aspartate => homoserine => methionine (M00017)
